Pathway: Wnt signaling pathway - Ostrinia nubilalis (European corn borer)
KEGG pathway onu04310
Organism: Ostrinia nubilalis (European corn borer) (Eukaryotes > Animals > Insects > Lepidoptera)
Projected from a reference pathway through KEGG orthologs, so not all of it need apply to this organism.
Class: Environmental Information Processing > Signal transduction

[Interactions and regulation (reference wiring, genes placed by orthology)]
Notum inhibits Wnt6 group (Wnt6, Wnt2, Wnt10, wg, 135083357 [WNT4], 135083377 [WNT5], 135083128 [WNT11]).
Wnt6 group activates fz2 group (fz2, fz, 135078782 [FZD4], 135074774 [FZD1_7], 135078722 [FZD9_10]) and 135073468 [LRP5_6].
135073468 [LRP5_6] binds fz2 group.
fz2 group acts indirectly on dsh.
dsh inhibits sgg.
dsh binds CkIIalpha/CkIIbeta.
sgg inhibits arm by phosphorylation.
arm activates pan.
pan induces expression of Myc, Jra and cycD/135073322 [CCND3].
Pka-C1 group (Pka-C1, 135073579 [PKA], 135073580 [PKA], 135073581 [PKA], 135088357 [PKA]) binds Psn.
Pka-C1 group inhibits sgg.
Pka-C1 group phosphorylates arm.
Psn activates arm.
CKIalpha binds Axn and arm.
Axn binds dco, dsh, sgg, 135076732 [APC] and arm.
135076732 [APC] binds arm and dsh.
135076158 [LZTS2] inhibits arm.
Tak1 phosphorylates nmo.
nmo inhibits pan by phosphorylation.
pont binds pan and arm.
Med activates pan.
135073505 [EP300] binds pan.
135074510 [WIF1] inhibits Wnt6 group.
135075713 [BAMBI] activates 135073468 [LRP5_6] and fz2 group by binding.
135075713 [BAMBI] activates dsh.
nkd activates dsh.
nkd inhibits dsh.
dsh acts indirectly on Mtl/RhoL/135074681 [RAC1].
dsh binds Vang and esn.
esn binds Vang.
Mtl/RhoL/135074681 [RAC1] activates bsk.
p53 acts indirectly on 135071619 [SIAH1]/135074463 [SIAH1]/135077470 [SIAH1].
135071619 [SIAH1]/135074463 [SIAH1]/135077470 [SIAH1] binds 135078880 [CACYBP] and arm.
135078880 [CACYBP] binds SkpA.
SkpA binds ebi.
ebi binds 135076732 [APC].
ebi ubiquitinates arm.
135076732 [APC] binds SkpA.
slmb ubiquitinates arm.
slmb binds SkpA.
SkpA binds Cul1.
Cul1 binds Roc1a/135073638 [RBX1].
CtBP inhibits pan.
Gro/135079552 [GRO] inhibits pan.
p120ctn inhibits pan.
Rho1 acts indirectly on bsk.
Rho1 dissociates from DAAM.
DAAM binds dsh.
135083128 [WNT11] activates fz2 group.
fz2 group binds dlp, Ror/135087962 [ROR1] and Drl-2/dnt.
135083377 [WNT5] activates fz2 group.
fz2 group acts indirectly on Plc21C/norpA.
Plc21C/norpA is linked to CaMKII, Cna/CanB and Pkc53E via Calcium cation.

[Genes]
wg (135088015): protein Wnt-1 [K03209]
135083357: protein Wnt-1-like [K00408]
135083377: protein Wnt-5b-like [K00444]
Wnt6 (135088016): protein Wnt-6 [K00445]
Wnt2 (135083180): protein Wnt-7b [K00572]
Wnt10 (135088018): protein Wnt-10a [K01357]
135083128: protein Wnt-11-like [K01384]
Notum (135076188): palmitoleoyl-protein carboxylesterase NOTUM [K19882; EC 3.1.1.98]
135074510: protein shifted-like [K01691]
dally (135084309): division abnormally delayed protein [K02306]
rk (135080992): lutropin-choriogonadotropic hormone receptor [K08399]
135074774: frizzled-like [K02432]
fz (135087914): frizzled-7-B [K02432]
135078782: frizzled-4-like [K02354]
fz2 (135077376): frizzled-2 [K02375]
135078722: frizzled-9-like [K02842]
135073468: low-density lipoprotein receptor-related protein 5-like [K03068]
135075713: BMP and activin membrane-bound inhibitor homolog [K10162]
dco (135074527): casein kinase I isoform X1 [K08960; EC 2.7.11.1]
dsh (135085976): segment polarity protein dishevelled homolog DVL-3 [K02353]
CkIIalpha (135071634): casein kinase II subunit alpha isoform X1 [K03097; EC 2.7.11.1]
CkIIbeta (135079680): casein kinase II subunit beta [K03115]
nkd (135071943): protein naked cuticle homolog [K03213]
sgg (135078077): glycogen synthase kinase-3 beta isoform X1 [K03083; EC 2.7.11.26]
arm (135071727): armadillo segment polarity protein [K02105]
Axn (135074729): axin [K02157]
135076732: adenomatous polyposis coli protein-like [K02085]
CKIalpha (135083716): casein kinase I-like isoform X1 [K08957; EC 2.7.11.1]
pan (135084272): protein pangolin, isoforms A/H/I/S isoform X1 [K04491]
135076158: leucine zipper putative tumor suppressor 2 homolog [K26471]
Cby (135074626): protein chibby homolog 1 [K23402]
CtBP (135083913): C-terminal-binding protein [K04496; EC 1.1.1.428]
Gro (135079296): protein groucho isoform X1 [K04497]
135079552: protein groucho-like [K04497]
p120ctn (135084191): catenin delta-2 [K23491]
135073505: histone lysine acetyltransferase CREBBP-like [K04498; EC 2.3.1.48]
pont (135088554): ruvB-like helicase 1 [K04499; EC 5.6.2.4]
Med (135081603): mothers against decapentaplegic homolog 4 [K04501]
Smox (135084865): mothers against decapentaplegic homolog 3 [K23605]
Tak1 (135078913): mitogen-activated protein kinase kinase kinase 7-like [K04427; EC 2.7.11.25]
nmo (135071998): LOW QUALITY PROTEIN: serine/threonine-protein kinase NLK2-like [K04468; EC 2.7.11.24]
Myc (135077406): myc proto-oncogene protein [K04377]
Jra (135080111): transcription factor Jun [K04448]
cycD (135073604): G1/S-specific cyclin-D2-like [K10151]
135073322: G1/S-specific cyclin-D3 [K10152]
Psn (135080568): presenilin homolog isoform X1 [K04505; EC 3.4.23.-]
135073579: cAMP-dependent protein kinase catalytic subunit beta-like [K04345; EC 2.7.11.11]
135073580: cAMP-dependent protein kinase catalytic subunit 1-like [K04345; EC 2.7.11.11]
135073581: cAMP-dependent protein kinase catalytic subunit beta-like [K04345; EC 2.7.11.11]
Pka-C1 (135076080): cAMP-dependent protein kinase catalytic subunit 1 [K04345; EC 2.7.11.11]
135088357: cAMP-dependent protein kinase catalytic subunit alpha-like [K04345; EC 2.7.11.11]
p53 (135082520): cellular tumor antigen p53-like [K04451]
135071619: E3 ubiquitin-protein ligase SIAH1A-like [K04506; EC 2.3.2.27]
135074463: E3 ubiquitin-protein ligase SIAH1-like [K04506; EC 2.3.2.27]
135077470: zinc finger TRAF-type-containing protein 1 isoform X1 [K04506; EC 2.3.2.27]
135078880: calcyclin-binding protein [K04507]
SkpA (135073278): S-phase kinase-associated protein 1 [K03094]
ebi (135082982): F-box-like/WD repeat-containing protein TBL1XR1 [K04508]
slmb (135086072): F-box/WD repeat-containing protein 11 [K03362]
Cul1 (135085027): cullin-1 [K03347]
Roc1a (135073305): RING-box protein 1A [K03868; EC 2.3.2.32]
135073638: RING-box protein 1A-like [K03868; EC 2.3.2.32]
stan (135071393): LOW QUALITY PROTEIN: protocadherin-like wing polarity protein stan [K04600]
Vang (135076070): vang-like protein 1 [K04510]
esn (135079786): protein espinas-like [K04511]
dgo (135078583): uncharacterized protein LOC135078583 [K21435]
DAAM (135078164): disheveled-associated activator of morphogenesis 1 [K04512]
Rho1 (135080021): ras-like GTP-binding protein Rho1 isoform X1 [K04513]
135074681: ras-related protein Rac1 [K04392]
Mtl (135076938): ras-related C3 botulinum toxin substrate 1 [K04392]
RhoL (135082970): ras-like GTP-binding protein RhoL [K04392]
bsk (135078675): stress-activated protein kinase JNK [K04440; EC 2.7.11.24]
dlp (135085220): glypican-6 [K08110]
Ror (135072497): tyrosine-protein kinase transmembrane receptor Ror [K05122; EC 2.7.10.1]
135087962: tyrosine-protein kinase transmembrane receptor Ror-like isoform X1 [K05122; EC 2.7.10.1]
Drl-2 (135077026): tyrosine-protein kinase RYK-like [K05128; EC 2.7.10.1]
dnt (135086433): tyrosine-protein kinase Drl [K05128; EC 2.7.10.1]
Plc21C (135072787): 1-phosphatidylinositol 4,5-bisphosphate phosphodiesterase classes I and II [K05858; EC 3.1.4.11]
norpA (135078112): 1-phosphatidylinositol 4,5-bisphosphate phosphodiesterase isoform X1 [K05858; EC 3.1.4.11]
CaMKII (135071101): LOW QUALITY PROTEIN: calcium/calmodulin-dependent protein kinase type II alpha chain-like [K04515; EC 2.7.11.17]
Cna (135071871): serine/threonine-protein phosphatase 2B catalytic subunit 3-like [K04348; EC 3.1.3.16]
CanB (135077939): calcineurin subunit B type 2 isoform X1 [K06268]
Pkc53E (135075702): protein kinase C, brain isozyme [K02677; EC 2.7.11.13]
